Pathway: Fructose and mannose metabolism - Brucella suis 1330
KEGG pathway bsi00051
Organism: Brucella suis 1330 (Prokaryotes > Bacteria > Alphaproteobacteria > Brucella)
The steps and any description are KEGG's general ones. This genome's genes are matched to them by orthology.
Class: Metabolism > Carbohydrate metabolism

## GDP-Man biosynthesis, Fru-6P => GDP-Man (module M01000, complete in this genome)
1. D-Fructose 6-phosphate <=> D-Mannose 6-phosphate. D-Mannose 6-phosphate <=> D-Fructose 6-phosphate (R00772, EC 5.3.1.8). Catalysed by mannose-1-phosphate guanylyltransferase / mannose-6-phosphate isomerase: BS1330_II0344; mannose-6-phosphate isomerase: manA (BS1330_I0535).
2. D-Mannose 6-phosphate <=> D-Mannose 1-phosphate (R01818, EC 5.4.2.8). Catalysed by phosphomannomutase: BS1330_I0533, BS1330_II0345.
3. D-Mannose 1-phosphate => GDP-mannose. GTP + D-Mannose 1-phosphate <=> Diphosphate + GDP-mannose (R00885, EC 2.7.7.13). Catalysed by mannose-1-phosphate guanylyltransferase: BS1330_I0534; mannose-1-phosphate guanylyltransferase / mannose-6-phosphate isomerase: BS1330_II0344.

## GDP-L-Fuc biosynthesis, GDP-Man => GDP-L-Fuc (module M01016, complete in this genome)
1. GDP-mannose => GDP-4-dehydro-6-deoxy-D-mannose. GDP-mannose <=> GDP-4-dehydro-6-deoxy-D-mannose + H2O (R00888, EC 4.2.1.47). Catalysed by GDPmannose 4,6-dehydratase: gmd (BS1330_I0521), BS1330_II0416.
2. GDP-4-dehydro-6-deoxy-D-mannose => GDP-L-fucose. GDP-L-fucose + NADP+ <=> GDP-4-dehydro-6-deoxy-D-mannose + NADPH + H+ (R05692, EC 1.1.1.271). Catalysed by GDP-L-fucose synthase: BS1330_II0415.

## Further reactions
D-Fructose => D-Fructose 6-phosphate. ATP + D-Fructose <=> ADP + D-Fructose 6-phosphate (R00760, EC 2.7.1.4). Catalysed by fructokinase: cscK (BS1330_I0115).
D-Fructose 1,6-bisphosphate => D-Fructose 6-phosphate. D-Fructose 1,6-bisphosphate + H2O <=> D-Fructose 6-phosphate + Orthophosphate (R00762, EC 3.1.3.11). Catalysed by fructose-1,6-bisphosphatase I: fbp (BS1330_II0865); fructose-1,6-bisphosphatase II / sedoheptulose-1,7-bisphosphatase: glpX (BS1330_I1269).
D-Fructose 1,6-bisphosphate <=> D-Glyceraldehyde 3-phosphate. D-Fructose 1,6-bisphosphate <=> Glycerone phosphate + D-Glyceraldehyde 3-phosphate (R01068, EC 4.1.2.13). Catalysed by fructose-bisphosphate aldolase, class II: fbaA (BS1330_II0864).
D-Glyceraldehyde 3-phosphate <=> Glycerone phosphate (R01015, EC 5.3.1.1). Catalysed by triosephosphate isomerase (TIM): tpiA (BS1330_I1134).
D-Fructose 1-phosphate <=> Glycerone phosphate + D-Glyceraldehyde (R02568, EC 4.1.2.13). Catalysed by fructose-bisphosphate aldolase, class II: fbaA.
D-Mannose => D-Mannose 6-phosphate. Protein N(pi)-phospho-L-histidine + D-Mannose <=> Protein histidine + D-Mannose 6-phosphate (R02630, EC 2.7.1.191). Catalysed by mannose PTS system EIIA component: BS1330_I2088.
2,4-Diketo-3-deoxy-L-fuconate => (S)-Lactate. 2,4-Diketo-3-deoxy-L-fuconate + H2O <=> (S)-Lactate + Pyruvate (R10691, EC 3.7.1.26). Catalysed by 2,4-didehydro-3-deoxy-L-rhamnonate hydrolase: BS1330_I0244.
alpha-D-Glucose <=> D-Fructose (R00878, EC 5.3.1.5). Catalysed by xylose isomerase: xylA (BS1330_I0543).
L-Fuculose 1-phosphate => (S)-Lactaldehyde + Glycerone phosphate. L-Fuculose 1-phosphate <=> Glycerone phosphate + (S)-Lactaldehyde (R02262, EC 4.1.2.17). Catalysed by L-fuculose-phosphate aldolase: BS1330_II1102.
L-Fuconate => 2-Dehydro-3-deoxy-L-fuconate. L-Fuconate <=> 2-Dehydro-3-deoxy-L-fuconate + H2O (R03688, EC 4.2.1.68). Catalysed by L-fuconate dehydratase: BS1330_I0245.
2-Dehydro-3-deoxy-L-fuconate => 2,4-Diketo-3-deoxy-L-fuconate. 2-Dehydro-3-deoxy-L-fuconate + NAD+ <=> 2,4-Diketo-3-deoxy-L-fuconate + NADH + H+ (R10690, EC 1.1.1.434). Catalysed by 2-dehydro-3-deoxy-L-fuconate 4-dehydrogenase: BS1330_I0243.
alpha-L-Fucopyranose <=> beta-L-Fucopyranose (R10764, EC 5.1.3.29). Catalysed by L-fucose mutarotase: fucU (BS1330_I1332).
D-Mannitol 1-phosphate <=> Mannitol. D-Mannitol 1-phosphate + H2O <=> Mannitol + Orthophosphate (R02167, EC 3.1.3.22). Catalysed by mannitol-1-/sugar-/sorbitol-6-phosphatase: BS1330_I0857.

## Compounds on the reference map, across all species
D-Fructose 6-phosphate; D-Fructose; GDP-mannose; Glycerone phosphate; D-Glyceraldehyde 3-phosphate; D-Mannose; (S)-Lactate; L-Sorbose; alpha-D-Glucose; D-Mannose 6-phosphate; GDP-L-fucose; D-Fructose 1,6-bisphosphate; Mannitol; (S)-Lactaldehyde; Mannan; L-Rhamnose; D-Glyceraldehyde; D-Mannose 1-phosphate; D-Mannitol 1-phosphate; beta-D-Fructose 2,6-bisphosphate; D-Sorbitol; L-Rhamnulose; GDP-D-mannuronate; L-Fucose; D-Fructose 1-phosphate; Sorbitol 6-phosphate; L-Fuculose 1-phosphate; L-Rhamnulose 1-phosphate; GDP-4-dehydro-6-deoxy-D-mannose; Fructan; D-Allose; L-Fuconate; L-Fuculose; (Alginate)n; L-Rhamnonate; L-Rhamnofuranose; 1,4-beta-D-Mannan; Sorbose 1-phosphate; D-Allose 6-phosphate; GDP-6-deoxy-D-talose; L-Fucose 1-phosphate; L-Rhamnono-1,4-lactone; GDP-6-deoxy-D-mannose; beta-D-Fructose 2-phosphate; 2-Dehydro-3-deoxy-L-fuconate; 2-Dehydro-3-deoxy-L-rhamnonate; (beta-D-Mannuronate)n; Oligouronide with 4-deoxy-alpha-L-erythro-hex-4-enopyranuronosyl group; ADP-mannose; 2-(alpha-D-Mannosyl)-3-phosphoglycerate; 2-O-(alpha-D-Mannosyl)-D-glycerate; L-Fucono-1,5-lactone; D-Allulose 6-phosphate; 2,4-Diketo-3-deoxy-L-fuconate; beta-L-Fucopyranose

## Modules complete in this genome
GDP-L-Fuc biosynthesis, GDP-Man => GDP-L-Fuc (M01016)
GDP-Man biosynthesis, Fru-6P => GDP-Man (M01000)

## Related pathways
Glycolysis / Gluconeogenesis; Galactose metabolism; Ascorbate and aldarate metabolism; Amino sugar and nucleotide sugar metabolism; Pyruvate metabolism
